Biosynthesis of unsaturated fatty acids - Bradyrhizobium betae
KEGG pathway bbet01040
Organism: Bradyrhizobium betae (Prokaryotes > Bacteria > Alphaproteobacteria > Bradyrhizobium)
Derived from the reference map by orthology, which does not show that the pathway is active here.
Class: Metabolism > Lipid metabolism

[Reactions]
* Palmitoyl-CoA => Hexadecanoic acid. Palmitoyl-CoA + H2O <=> CoA + Hexadecanoic acid (R01274, EC 3.1.2.2, 3.1.2.20, 3.1.2.-). Catalysed by acyl-CoA thioesterase I: F8237_16295; acyl-CoA thioesterase II: tesB (F8237_15590); acyl-CoA thioesterase: F8237_07785.
* Stearoyl-CoA => Oleoyl-CoA. Stearoyl-CoA + 2 Ferrocytochrome b5 + Oxygen + 2 H+ <=> Oleoyl-CoA + 2 Ferricytochrome b5 + 2 H2O (R02222, EC 1.14.19.1). Catalysed by stearoyl-CoA desaturase (Delta-9 desaturase): F8237_20700, F8237_34060.
* Palmitoyl-CoA => Palmitoleoyl-CoA. Palmitoyl-CoA + 2 Ferrocytochrome b5 + Oxygen + 2 H+ <=> Palmitoleoyl-CoA + 2 Ferricytochrome b5 + 2 H2O (R12173, EC 1.14.19.1). Catalysed by stearoyl-CoA desaturase (Delta-9 desaturase): F8237_20700, F8237_34060.
